# Cox8c
Organism: Rattus norvegicus (translated from human by orthology)
Identifier: Q7TNN2
Protein name: Cytochrome c oxidase subunit 8C, mitochondrial

Regulation collected from pathway and interaction resources:
1. Foxp3 regulates transcription of Cox8c [HTRIdb; PMID 20554955]